Peptidoglycan recycling in Streptomyces typhae

Class: Cell wall biogenesis. Proteins placed by automatic annotation (unreviewed entries).

Member: anhydro-N-acetylmuramic acid kinase (EC 2.7.1.170). Genes: anmK (GPA10_20835, A0A6L6X034)
  1,6-anhydro-N-acetyl-beta-muramate + ATP + H2O = N-acetyl-D-muramate 6-phosphate + ADP + H(+) [RHEA:24952]
